Anther and pollen development

Organism: Populus trichocarpa
Source: Plant Reactome R-PTI-8986768; GO: anther development (GO:0048653)

Inferred computationally, by protein orthology, from the curated rice pathway; names of forms and residue numbers follow that pathway's proteins.

Parent pathway: Reproductive structure development

Steps (the source gives no order):

Step 1. Localization of CP1
Outputs: Homologues of CP1
Location: extracellular region
Where:
  Homologues of CP1 = any of LOC7490053, LOC18104848

Step 2. Localization of DEX1
Outputs: Homologues of DEX1
Location: endoplasmic reticulum membrane
Where:
  Homologues of DEX1 = any of LOC7487450, LOC18100002

Step 3. Localization of DPW
Outputs: Homologues of DPW
Location: plastid
Where:
  Homologues of DPW = any of LOC7469910, Potri.006G196500.v4.1

Participating genes (6): LOC18100002, LOC18104848, LOC7469910, LOC7487450, LOC7490053, Potri.006G196500.v4.1